Organism: Rattus norvegicus (translated from human by orthology)
Evidence: text mining, prediction, high-throughput screens or automatic expansion of pathway diagrams; not curated as such by hand

Text-mined or predicted regulation:
Esr1 induces transcription of [this gene product] [ExTRI; PMID 22143955]
Esr2 induces transcription of [this gene product] [ExTRI; PMID 22143955]
Kmt2a induces transcription of [this gene product] [ExTRI; PMID 22143955]
Kmt2b induces transcription of [this gene product] [ExTRI; PMID 22143955]
Pitx1 (Pituitary homeobox 1) induces transcription of [this gene product] [ExTRI; PMID 23201014]
Transcription factors without a cited paper, each regulates transcription of [this gene product]: A0A8I5ZMQ8 [ENCODE-distal, ENCODE-proximal, PAZAR, DoRothEA confidence D]; Ep300, Fosl2 [ENCODE-distal]; Fos [PAZAR, DoRothEA confidence D]; Rad21, Smarcc1, Suz12, Tcf12 [ENCODE-proximal]

Target: A6KCY6
Identifier: A6KCY6